Myo-inositol biosynthesis in Caligus clemensi

Class: Polyol metabolism. Proteins placed by automatic annotation (unreviewed entries).

Sub-pathway: myo-inositol from D-glucose 6-phosphate
Step 2 of 2: inositol-phosphate phosphatase (EC 3.1.3.25). Genes: IMPA1 (C1C1J4)
  a myo-inositol phosphate + H2O = myo-inositol + phosphate [RHEA:24056]
